Phytoene biosynthesis in Coniochaeta pulveracea

Class: Carotenoid biosynthesis. Proteins placed by automatic annotation (unreviewed entries).

Sub-pathway: all-trans-phytoene from geranylgeranyl diphosphate
Step 1 of 1: 15-cis-phytoene synthase (EC 2.5.1.32); lycopene beta-cyclase (EC 5.5.1.19). Genes: DL546_004103 (A0A420YC90)
  2 (2E,6E,10E)-geranylgeranyl diphosphate = 15-cis-phytoene + 2 diphosphate [RHEA:34475]
  gamma-carotene = all-trans-beta-carotene [RHEA:32239]
  all-trans-lycopene = gamma-carotene [RHEA:32219]
